A KEGG organism pathway
Organism: Paraburkholderia ginsengisoli (Prokaryotes > Bacteria > Betaproteobacteria > Paraburkholderia)
Genes are placed on KEGG's reference pathway by orthology. The organism may not use every step.

[Reaction sequence 1]
1. Uracil <=> 5,6-Dihydrouracil. 5,6-Dihydrouracil + NAD+ <=> Uracil + NADH + H+ (R00977, EC 1.3.1.1). Catalysed by dihydropyrimidine dehydrogenase (NAD+) subunit PreT: I6I06_01120; dihydropyrimidine dehydrogenase (NAD+) subunit PreA: preA (I6I06_01125).
2. 5,6-Dihydrouracil <=> 3-Ureidopropionate. 5,6-Dihydrouracil + H2O <=> 3-Ureidopropionate (R02269, EC 3.5.2.2). Catalysed by dihydropyrimidinase: hydA (I6I06_01135).
3. 3-Ureidopropionate <=> beta-Alanine. 3-Ureidopropionate + H2O <=> beta-Alanine + CO2 + Ammonia (R00905, EC 3.5.1.6). Catalysed by beta-ureidopropionase / N-carbamoyl-L-amino-acid hydrolase: I6I06_01115, I6I06_18170, I6I06_26670.
4. New starting compound: Thymine => (R)-5,6-Dihydrothymine. (R)-5,6-Dihydrothymine + NAD+ <=> Thymine + NADH + H+ (R11026, EC 1.3.1.1). Catalysed by dihydropyrimidine dehydrogenase (NAD+) subunit PreT: I6I06_01120; dihydropyrimidine dehydrogenase (NAD+) subunit PreA: preA.
5. (R)-5,6-Dihydrothymine => (R)-3-Ureidoisobutyrate. (R)-5,6-Dihydrothymine + H2O <=> (R)-3-Ureidoisobutyrate (R03055, EC 3.5.2.2). Catalysed by dihydropyrimidinase: hydA.
6. (R)-3-Ureidoisobutyrate => (R)-3-Amino-2-methylpropanoate. (R)-3-Ureidoisobutyrate + H2O <=> (R)-3-Amino-2-methylpropanoate + CO2 + Ammonia (R04666, EC 3.5.1.6). Catalysed by beta-ureidopropionase / N-carbamoyl-L-amino-acid hydrolase: I6I06_01115, I6I06_18170, I6I06_26670.

[Further reactions]
Propanoyl-CoA <=> Propenoyl-CoA. Electron-transferring flavoprotein + Propanoyl-CoA <=> Reduced electron-transferring flavoprotein + Propenoyl-CoA (R04432, EC 1.3.8.1). Catalysed by butyryl-CoA dehydrogenase: I6I06_10380.
Propenoyl-CoA <=> 3-Hydroxypropionyl-CoA. 3-Hydroxypropionyl-CoA <=> Propenoyl-CoA + H2O (R03045, EC 4.2.1.17). Catalysed by enoyl-CoA hydratase: I6I06_13975.
3-Oxopropanoate => Acetyl-CoA. 3-Oxopropanoate + CoA + NAD+ <=> Acetyl-CoA + CO2 + NADH + H+ (R00705, EC 1.2.1.18, 1.2.1.27). Catalysed by malonate-semialdehyde dehydrogenase (acetylating) / methylmalonate-semialdehyde dehydrogenase: I6I06_11655, I6I06_20175, I6I06_24125.
3-Oxopropanoate => Acetyl-CoA. 3-Oxopropanoate + CoA + NADP+ <=> Acetyl-CoA + CO2 + NADPH + H+ (R00706, EC 1.2.1.18). Catalysed by malonate-semialdehyde dehydrogenase (acetylating) / methylmalonate-semialdehyde dehydrogenase: I6I06_11655, I6I06_20175, I6I06_24125.
3-Oxopropanoate <=> beta-Alanine. L-Alanine + 3-Oxopropanoate <=> Pyruvate + beta-Alanine (R00907, EC 2.6.1.18). Catalysed by beta-alanine--pyruvate transaminase: I6I06_08255, I6I06_26095.
beta-Alanine <=> 3-Oxopropanoate. beta-Alanine + 2-Oxoglutarate <=> 3-Oxopropanoate + L-Glutamate (R00908, EC 2.6.1.19). Catalysed by 4-aminobutyrate aminotransferase: I6I06_25395.
beta-Alanine => Pantothenate. ATP + (R)-Pantoate + beta-Alanine <=> AMP + Diphosphate + Pantothenate (R02473, EC 6.3.2.1). Catalysed by pantoate--beta-alanine ligase: I6I06_07980.
L-Aspartate => beta-Alanine. L-Aspartate <=> beta-Alanine + CO2 (R00489, EC 4.1.1.11). Catalysed by aspartate 1-decarboxylase: I6I06_07985.
3-Aminopropanal => beta-Alanine. 3-Aminopropanal + NAD+ + H2O <=> beta-Alanine + NADH + H+ (R00904, EC 1.2.1.3). Catalysed by aldehyde dehydrogenase (NAD+): I6I06_07635, I6I06_18545, I6I06_19210.
4-Aminobutyraldehyde => 4-Aminobutanoate. 4-Aminobutyraldehyde + NAD+ + H2O <=> 4-Aminobutanoate + NADH + H+ (R02549, EC 1.2.1.3). Catalysed by aldehyde dehydrogenase (NAD+): I6I06_07635, I6I06_18545, I6I06_19210.
1,3-Diaminopropane => 3-Aminopropanal. 1,3-Diaminopropane + Oxygen + H2O <=> 3-Aminopropanal + Ammonia + Hydrogen peroxide (R03139, EC 1.4.3.21). Catalysed by primary-amine oxidase: I6I06_04060.

The pathway described above: beta-Alanine metabolism - Paraburkholderia ginsengisoli
KEGG pathway pgis00410
Class: Metabolism > Metabolism of other amino acids

[Modules complete in this genome]
Pyrimidine degradation, uracil => beta-alanine, thymine => 3-aminoisobutanoate (M00046)
